A KEGG organism pathway
Organism: Sulfurospirillum sp. 1612 (Prokaryotes > Bacteria > Campylobacterota > Sulfurospirillum)
The steps and any description are KEGG's general ones. This genome's genes are matched to them by orthology.
Only part of this genome's gene assignments is listed here.

Reaction sequence 1 (genes listed for only part of it)
Step 1: 3-Phospho-D-glycerate => 3-Phosphonooxypyruvate. 3-Phospho-D-glycerate + NAD+ <=> 3-Phosphonooxypyruvate + NADH + H+ (R01513, EC 1.1.1.95). Catalysed by D-3-phosphoglycerate dehydrogenase / 2-oxoglutarate reductase: serA (SFB89_07595).
Step 2: 3-Phosphonooxypyruvate => O-Phospho-L-serine. Reaction R04173.
Step 3: O-Phospho-L-serine => L-Serine. O-Phospho-L-serine + H2O <=> L-Serine + Orthophosphate (R00582, EC 3.1.3.3). Catalysed by phosphoserine phosphatase: serB (SFB89_01880).

Reaction sequence 2 (genes listed for only part of it)
Step 1: Formaldehyde => Glycerone. Reaction R01440.
Step 2: Glycerone => Glycerone phosphate. Reaction R01011.
Step 3: Glycerone phosphate <=> D-Fructose 1,6-bisphosphate. D-Fructose 1,6-bisphosphate <=> Glycerone phosphate + D-Glyceraldehyde 3-phosphate (R01068, EC 4.1.2.13). Catalysed by fructose-bisphosphate aldolase, class II: fbaA (SFB89_04870).
Step 4: D-Fructose 1,6-bisphosphate => D-Fructose 6-phosphate. D-Fructose 1,6-bisphosphate + H2O <=> D-Fructose 6-phosphate + Orthophosphate (R00762, EC 3.1.3.11). Catalysed by fructose-1,6-bisphosphatase I: SFB89_04620.

Further reactions
- 2-Phospho-D-glycerate <=> Phosphoenolpyruvate. 2-Phospho-D-glycerate <=> Phosphoenolpyruvate + H2O (R00658, EC 4.2.1.11). Catalysed by enolase 1/2/3: eno (SFB89_11665).
- Acetyl phosphate <=> Acetyl-CoA. Acetyl-CoA + Orthophosphate <=> CoA + Acetyl phosphate (R00230, EC 2.3.1.8). Catalysed by phosphate acetyltransferase: pta (SFB89_05730).
- Acetate <=> Acetyl-CoA. ATP + Acetate + CoA <=> AMP + Diphosphate + Acetyl-CoA (R00235, EC 6.2.1.1). Catalysed by acetyl-CoA synthetase: acs (SFB89_07990).
- 2-Phospho-D-glycerate <=> 3-Phospho-D-glycerate (R01518, EC 5.4.2.12). Catalysed by 2,3-bisphosphoglycerate-independent phosphoglycerate mutase: gpmI (SFB89_09945).
- Formate => CO2. Formate + NAD+ <=> H+ + CO2 + NADH (R00519, EC 1.17.1.9). Catalysed by formate dehydrogenase iron-sulfur subunit: fdh3B (SFB89_11140).
- CO2 => Formate. CO2 + Hydrogen <=> Formate (R12754, EC 1.17.98.5, 1.17.98.-). Catalysed by FeS-containing electron transfer protein: SFB89_10970.

This pathway is Methane metabolism - Sulfurospirillum sp. 1612.
KEGG pathway sulu00680
Class: Metabolism > Energy metabolism
